AGORA2 Helicobacter bilis WiWa: Sulfur metabolism
Organism: Helicobacter bilis WiWa
7 reactions and 8 genes.
Reactions are grouped by the subsystem they have in other AGORA2 strains.

1. S-Alkyl-L-cysteine S-oxide alkyl-sulfenate-lyase
   S-Alkyl-L-cysteine S-oxide <=> 2-aminoacrylic acid + Alkyl sulfenate  (cytoplasm)
   Genes: M1L96_RS04835 [WP_004086849.1]

2. thiol-containing-reductant:hydroperoxide oxidoreductase
   2 Aryl thiol + Hydroperoxide <=> Water + alcohol + Oxidized thiol-containing reductant (R-S-S-R)  (cytoplasm)
   Genes: M1L96_RS02595 [WP_027338227.1]

3. 2-mercaptoethanesulfonate,acetoacetate:NADP+ oxidoreductase
   Acetoacetate + Coenzyme M + Nicotinamide adenine dinucleotide phosphate <=> Carbon dioxide + Nicotinamide adenine dinucleotide phosphate - reduced + 2-(2-Oxopropylthio)ethanesulfonate  (cytoplasm)
   Genes: trxB [WP_004088885.1]

4. Sulfoacetaldehyde acetyltransferase, EC 2.3.3.15
   hydrogenphosphate + Sulfoacetaldehyde => Acetyl phosphate + proton + Sulfite  (cytoplasm)
   Genes: C826_RS03075

5. Thiosulfate thiol sulfurtransferase
   2 Reduced glutathione + thiosulfate(2-) <=> Oxidized glutathione + Hydrogen sulfide + Sulfite  (cytoplasm)
   Genes: C826_RS00910

6. FMN-dependent monooxygenase taurine
   Reduced FMN + O2 + Taurine => Aminoacetaldehyde + FMN + Water + proton + Sulfite  (cytoplasm)
   Genes: M1L96_RS03825 [WP_004087169.1]

7. Thioredoxin reductase (EC 1.8.1.9)
   proton + Nicotinamide adenine dinucleotide phosphate - reduced + Oxidized thioredoxin <=> Nicotinamide adenine dinucleotide phosphate + Reduced thioredoxin  (cytoplasm)
   Genes: C826_RS10460 or C826_RS11005

Genes: M1L96_RS04835, M1L96_RS02595, trxB, C826_RS03075, M1L96_RS03825, C826_RS10460, C826_RS11005, C826_RS00910